Organism: Rhodoblastus SSC7, genome GCA_013693735.1 (Alphaproteobacteria); 7 of 10 orthologous groups of one pathway present.

- ThrA, Homoserine dehydrogenase (COG0460; EC 1.1.1.3): HZY79_11255 (QLP97838.1, 431 aa)
- MetC, Cystathionine gamma-synthase (COG0626; EC 2.5.1.48): HZY79_00135 (QLP96119.1, 394 aa), HZY79_04275 (QLP96764.1, 378 aa), HZY79_11335 (QLP97846.1, 394 aa), HZY79_13895 (QLP98238.1, 425 aa)
- MET2, Homoserine O-acetyltransferase (COG2021; EC 2.3.1.31): HZY79_05430 (QLP98715.1, 364 aa), HZY79_12490 (QLP98859.1, 401 aa)
- MET17, O-acetylhomoserine sulfhydrylase (COG2873; EC 2.5.1.49): HZY79_00740 (QLP96217.1, 430 aa), HZY79_14350 (QLP98315.1, 430 aa)
- MetH1, Methionine synthase I (cobalamin-dependent), methyltransferase domain (COG0646; EC 2.1.1.13): HZY79_09870 (QLP97635.1, 1545 aa)
- MetH2, Methionine synthase I, cobalamin-binding domain (COG1410; EC 2.1.1.13): HZY79_09870 (QLP97635.1, 1545 aa)
- MetK, S-adenosylmethionine synthetase (COG0192; EC 2.5.1.6): HZY79_01755 (QLP96376.1, 398 aa)
Not found in this genome: MetA (COG1897), MetE (COG0620), MetK2 (COG1812)

Pathway or system: Methionine biosynthesis.
